A KEGG organism pathway
Organism: Candidatus Absconditicoccus praedator (Prokaryotes > Bacteria > Bacteria incertae sedis > Absconditicoccus)
The steps and any description are KEGG's general ones. This genome's genes are matched to them by orthology.

Genes:
* HLG78_02610: excinuclease ABC subunit UvrA [K03701]
* HLG78_03010: DEAD/DEAH box helicase family protein [K03702]
* HLG78_00465: GIY-YIG nuclease family protein [K03703]
* HLG78_05275: UvrD-helicase domain-containing protein [K03657; EC 5.6.2.4]
* ligA (HLG78_04280): NAD-dependent DNA ligase LigA [K01972; EC 6.5.1.2]

Name of this pathway: Nucleotide excision repair - Candidatus Absconditicoccus praedator
KEGG pathway aprd03420
Class: Genetic Information Processing > Replication and repair
